A KEGG organism pathway
Organism: Minicystis rosea (Prokaryotes > Bacteria > Myxococcota > Minicystis)
Derived from the reference map by orthology, which does not show that the pathway is active here.

[Reaction sequence 1]
1) Phosphatidate => CDP-diacylglycerol. CTP + Phosphatidate <=> Diphosphate + CDP-diacylglycerol (R01799, EC 2.7.7.41). Catalysed by phosphatidate cytidylyltransferase: A7982_06886.
2) CDP-diacylglycerol => Phosphatidylserine. CDP-diacylglycerol + L-Serine <=> CMP + Phosphatidylserine (R01800, EC 2.7.8.8). Catalysed by CDP-diacylglycerol---serine O-phosphatidyltransferase: A7982_08772.
3) Phosphatidylserine => Phosphatidylethanolamine. Phosphatidylserine <=> Phosphatidylethanolamine + CO2 (R02055, EC 4.1.1.65). Catalysed by phosphatidylserine decarboxylase: A7982_09185.

[Further reactions]
* 1,2-Diacyl-sn-glycerol => Phosphatidate. ATP + 1,2-Diacyl-sn-glycerol <=> ADP + Phosphatidate (R02240, EC 2.7.1.107). Catalysed by diacylglycerol kinase (ATP): A7982_11106, A7982_12123, A7982_08904.
* Phosphatidylcholine => Choline phosphate + 1,2-Diacyl-sn-glycerol. Phosphatidylcholine + H2O <=> 1,2-Diacyl-sn-glycerol + Choline phosphate (R01312, EC 3.1.4.3). Catalysed by phospholipase C: A7982_04112, A7982_11637, A7982_12657, A7982_01889, A7982_03427, A7982_06923.
* sn-Glycero-3-phosphocholine => sn-Glycerol 3-phosphate + Choline. sn-Glycero-3-phosphocholine + H2O <=> Choline + sn-Glycerol 3-phosphate (R01030, EC 3.1.4.46). Catalysed by glycerophosphoryl diester phosphodiesterase: A7982_00584, A7982_02001.
* sn-Glycerol 3-phosphate <=> Glycerone phosphate. sn-Glycerol 3-phosphate + NAD+ <=> Glycerone phosphate + NADH + H+ (R00842, EC 1.1.1.94). Catalysed by glycerol-3-phosphate dehydrogenase (NAD(P)+): A7982_08677, A7982_08288.
* 1-Acyl-sn-glycerol 3-phosphate => Phosphatidate. Phosphatidate + CoA <=> 1-Acyl-sn-glycerol 3-phosphate + Acyl-CoA (R02241, EC 2.3.1.51). Catalysed by 1-acyl-sn-glycerol-3-phosphate acyltransferase: A7982_03716, A7982_09993, A7982_09544.
* sn-Glycerol 3-phosphate <=> Glycerone phosphate. sn-Glycerol 3-phosphate + NADP+ <=> Glycerone phosphate + NADPH + H+ (R00844, EC 1.1.1.94). Catalysed by glycerol-3-phosphate dehydrogenase (NAD(P)+): A7982_08677, A7982_08288.
* sn-Glycerol 3-phosphate <=> Glycerone phosphate. sn-Glycerol 3-phosphate + FAD <=> Glycerone phosphate + FADH2 (R00848, EC 1.1.5.3). Catalysed by glycerol-3-phosphate dehydrogenase: A7982_00309, A7982_09578; glycerol-3-phosphate dehydrogenase subunit B: A7982_09579; glycerol-3-phosphate dehydrogenase subunit C: A7982_12747.
* sn-Glycerol 3-phosphate => 1-Acyl-sn-glycerol 3-phosphate. sn-Glycerol 3-phosphate + Acyl-CoA <=> 1-Acyl-sn-glycerol 3-phosphate + CoA (R00851, EC 2.3.1.15). Catalysed by glycerol-3-phosphate O-acyltransferase: A7982_10262, A7982_08676.
* Phosphatidylethanolamine => Ethanolamine phosphate + 1,2-Diacyl-sn-glycerol. Phosphatidylethanolamine + H2O <=> 1,2-Diacyl-sn-glycerol + Ethanolamine phosphate (R02052, EC 3.1.4.3). Catalysed by phospholipase C: A7982_04112, A7982_11637, A7982_12657, A7982_01889, A7982_03427, A7982_06923.
* Ethanolamine <=> Acetaldehyde. Ethanolamine <=> Acetaldehyde + Ammonia (R00749, EC 4.3.1.7). Catalysed by ethanolamine ammonia-lyase large subunit: A7982_01593; ethanolamine ammonia-lyase small subunit: A7982_01592.
* sn-Glycero-3-phosphoethanolamine => Ethanolamine + sn-Glycerol 3-phosphate. sn-Glycero-3-phosphoethanolamine + H2O <=> Ethanolamine + sn-Glycerol 3-phosphate (R01470, EC 3.1.4.46). Catalysed by glycerophosphoryl diester phosphodiesterase: A7982_00584, A7982_02001.
* CDP-diacylglycerol => Phosphatidate. CDP-diacylglycerol + H2O <=> CMP + Phosphatidate (R01797, EC 3.6.1.26). Catalysed by CDP-diacylglycerol pyrophosphatase: A7982_08600, A7982_13477.
* CDP-diacylglycerol => Phosphatidylglycerophosphate. CDP-diacylglycerol + sn-Glycerol 3-phosphate <=> CMP + Phosphatidylglycerophosphate (R01801, EC 2.7.8.5). Catalysed by CDP-diacylglycerol---glycerol-3-phosphate 3-phosphatidyltransferase: A7982_03922, A7982_00655.
* Phosphatidylglycerol => 1,2-Diacyl-sn-glycerol + 1,2-Diacyl-sn-glycerol. Phosphatidylglycerol + H2O <=> 1,2-Diacyl-sn-glycerol + sn-Glycerol 3-phosphate (R02027, EC 3.1.4.3). Catalysed by phospholipase C: A7982_04112, A7982_11637, A7982_12657, A7982_01889, A7982_03427, A7982_06923.
* CDP-diacylglycerol + Phosphatidylglycerol => Cardiolipin. Phosphatidylglycerol + CDP-diacylglycerol <=> Cardiolipin + CMP (R02030, EC 2.7.8.41). Catalysed by cardiolipin synthase (CMP-forming): A7982_05980.
* Phosphatidylglycerol => Cardiolipin. 2 Phosphatidylglycerol <=> Cardiolipin + Glycerol (R07390, EC 2.7.8.-). Catalysed by cardiolipin synthase A/B: A7982_12387, A7982_09430, A7982_11613.

Name of this pathway: Glycerophospholipid metabolism - Minicystis rosea
KEGG pathway mrm00564
Class: Metabolism > Lipid metabolism

[Modules complete in this genome]
* Phosphatidylethanolamine (PE) biosynthesis, PA => PS => PE (M00093)
